Organism: Bradyrhizobium archetypum. Proteins placed by automatic annotation (unreviewed entries).

Sub-pathway: (R)-lactate from methylglyoxal
Step 2 of 2: hydroxyacylglutathione hydrolase (EC 3.1.2.6). Genes: gloB (HCN50_09245, A0A7Y4M1I4)
  an S-(2-hydroxyacyl)glutathione + H2O = a 2-hydroxy carboxylate + glutathione + H(+) [RHEA:21864]

Pathway: methylglyoxal degradation (secondary metabolite metabolism) in Bradyrhizobium archetypum.
